L-leucine biosynthesis in Ochrobactrum quorumnocens

Class: Amino-acid biosynthesis. Proteins placed by automatic annotation (unreviewed entries).

Sub-pathway: L-leucine from 3-methyl-2-oxobutanoate
Step 1 of 4: 2-isopropylmalate synthase (EC 2.3.3.13). Genes: leuA (F3W84_19805, A0A248UJN2), leuA (F3W84_14225, A0A5N1JZ24)
  3-methyl-2-oxobutanoate + acetyl-CoA + H2O = (2S)-2-isopropylmalate + CoA + H(+) [RHEA:21524]
Step 2 of 4: 3-isopropylmalate dehydratase (EC 4.2.1.33). Genes: leuD (F3W84_00790, A0A248UBV5), leuC (F3W84_07015, A0A248UEJ4)
  (2R,3S)-3-isopropylmalate = (2S)-2-isopropylmalate [RHEA:32287]
Step 3 of 4: 3-isopropylmalate dehydrogenase (EC 1.1.1.85). Genes: leuB (F3W84_00855, A0A5N1K3K7)
  (2R,3S)-3-isopropylmalate + NAD(+) = 4-methyl-2-oxopentanoate + CO2 + NADH [RHEA:32271]
Step 4 of 4: branched-chain-amino-acid transaminase (EC 2.6.1.42). Genes: ilvE (F3W84_19570, A0A5N1JNM9)
  L-isoleucine + 2-oxoglutarate = (S)-3-methyl-2-oxopentanoate + L-glutamate [RHEA:24801]
  L-valine + 2-oxoglutarate = 3-methyl-2-oxobutanoate + L-glutamate [RHEA:24813]
  L-leucine + 2-oxoglutarate = 4-methyl-2-oxopentanoate + L-glutamate [RHEA:18321]
